Pathway: Terpenoid backbone biosynthesis - Aeromonas rivuli
KEGG pathway ariv00900
Organism: Aeromonas rivuli (Prokaryotes > Bacteria > other Gammaproteobacteria > Aeromonas)
Genes are placed on KEGG's reference pathway by orthology. The organism may not use every step.
Class: Metabolism > Metabolism of terpenoids and polyketides

Terpenoids, also known as isoprenoids, are a large class of natural products consisting of isoprene (C5) units. There are two biosynthetic pathways, the mevalonate pathway and the non-mevalonate pathway or the MEP/DOXP pathway, for the terpenoid building blocks: isopentenyl diphosphate (IPP) and dimethylallyl diphosphate (DMAPP). The action of prenyltransferases then generates higher-order building blocks: geranyl diphosphate (GPP), farsenyl diphosphate (FPP), and geranylgeranyl diphosphate (GGPP), which are the precursors of monoterpenoids (C10), sesquiterpenoids (C15), and diterpenoids (C20), respectively. Condensation of these building blocks gives rise to the precursors of sterols (C30) and carotenoids (C40). The MEP/DOXP pathway is absent in higher animals and fungi, but in green plants the MEP/DOXP and mevalonate pathways co-exist in separate cellular compartments. The MEP/DOXP pathway, operating in the plastids, is responsible for the formation of essential oil monoterpenes and linalyl acetate, some sesquiterpenes, diterpenes, and carotenoids and phytol. The mevalonate pathway, operating in the cytosol, gives rise to triterpenes, sterols, and most sesquiterpenes.

C5 isoprenoid biosynthesis, non-mevalonate pathway (module M00096, partly present):
1. D-Glyceraldehyde 3-phosphate + Pyruvate <=> 1-Deoxy-D-xylulose 5-phosphate. Pyruvate + D-Glyceraldehyde 3-phosphate <=> 1-Deoxy-D-xylulose 5-phosphate + CO2 (R05636, EC 2.2.1.7). Catalysed by 1-deoxy-D-xylulose-5-phosphate synthase: dxs (KYK33_05525).
2. 1-Deoxy-D-xylulose 5-phosphate => 2-C-Methyl-D-erythritol 4-phosphate. 2-C-Methyl-D-erythritol 4-phosphate + NADP+ <=> 1-Deoxy-D-xylulose 5-phosphate + NADPH + H+ (R05688, EC 1.1.1.267). Catalysed by 1-deoxy-D-xylulose-5-phosphate reductoisomerase: ispC (KYK33_14835).
3. 2-C-Methyl-D-erythritol 4-phosphate => 4-(Cytidine 5'-diphospho)-2-C-methyl-D-erythritol. 2-C-Methyl-D-erythritol 4-phosphate + CTP <=> 4-(Cytidine 5'-diphospho)-2-C-methyl-D-erythritol + Diphosphate (R05633, EC 2.7.7.60). Catalysed by 2-C-methyl-D-erythritol 4-phosphate cytidylyltransferase: ispD (KYK33_16635).
4. 4-(Cytidine 5'-diphospho)-2-C-methyl-D-erythritol => 2-Phospho-4-(cytidine 5'-diphospho)-2-C-methyl-D-erythritol. 4-(Cytidine 5'-diphospho)-2-C-methyl-D-erythritol + ATP <=> 2-Phospho-4-(cytidine 5'-diphospho)-2-C-methyl-D-erythritol + ADP (R05634, EC 2.7.1.148). Catalysed by 4-diphosphocytidyl-2-C-methyl-D-erythritol kinase: ispE (KYK33_15260).
5. 2-Phospho-4-(cytidine 5'-diphospho)-2-C-methyl-D-erythritol => 2-C-Methyl-D-erythritol 2,4-cyclodiphosphate. 2-Phospho-4-(cytidine 5'-diphospho)-2-C-methyl-D-erythritol <=> 2-C-Methyl-D-erythritol 2,4-cyclodiphosphate + CMP (R05637, EC 4.6.1.12). Catalysed by 2-C-methyl-D-erythritol 2,4-cyclodiphosphate synthase: ispF (KYK33_16630).
6. 2-C-Methyl-D-erythritol 2,4-cyclodiphosphate => 1-Hydroxy-2-methyl-2-butenyl 4-diphosphate. 2-C-Methyl-D-erythritol 2,4-cyclodiphosphate + 2 Reduced ferredoxin <=> 1-Hydroxy-2-methyl-2-butenyl 4-diphosphate + H2O + 2 Oxidized ferredoxin (R08689, EC 1.17.7.1). Catalysed by (E)-4-hydroxy-3-methylbut-2-enyl-diphosphate synthase: ispG (KYK33_08470). Alternatively: 1-Hydroxy-2-methyl-2-butenyl 4-diphosphate + H2O + Oxidized flavodoxin <=> 2-C-Methyl-D-erythritol 2,4-cyclodiphosphate + Reduced flavodoxin (R10859, EC 1.17.7.3). Catalysed by (E)-4-hydroxy-3-methylbut-2-enyl-diphosphate synthase: ispG.
7. 1-Hydroxy-2-methyl-2-butenyl 4-diphosphate => Isopentenyl diphosphate. 1-Hydroxy-2-methyl-2-butenyl 4-diphosphate + 2 Reduced ferredoxin + 2 H+ <=> Isopentenyl diphosphate + 2 Oxidized ferredoxin + H2O (R05884, EC 1.17.7.4). Catalysed by 4-hydroxy-3-methylbut-2-en-1-yl diphosphate reductase: ispH (KYK33_17235).
8. Isopentenyl diphosphate <=> Dimethylallyl diphosphate. Reaction R01123. No gene is listed for this step.

C10-C20 isoprenoid biosynthesis, bacteria (module M00364, partly present):
1. Dimethylallyl diphosphate + Isopentenyl diphosphate => Geranyl diphosphate. Dimethylallyl diphosphate + Isopentenyl diphosphate <=> Diphosphate + Geranyl diphosphate (R01658, EC 2.5.1.1). Catalysed by farnesyl diphosphate synthase: ispA (KYK33_05530).
2. Geranyl diphosphate + Isopentenyl diphosphate => trans,trans-Farnesyl diphosphate. Geranyl diphosphate + Isopentenyl diphosphate <=> Diphosphate + trans,trans-Farnesyl diphosphate (R02003, EC 2.5.1.10). Catalysed by farnesyl diphosphate synthase: ispA.
3. trans,trans-Farnesyl diphosphate + Isopentenyl diphosphate => Geranylgeranyl diphosphate. Reaction R02061. No gene is listed for this step.

Further reactions:
  Acetyl-CoA <=> Acetoacetyl-CoA. 2 Acetyl-CoA <=> CoA + Acetoacetyl-CoA (R00238, EC 2.3.1.9). Catalysed by acetyl-CoA C-acetyltransferase: KYK33_09205.
  trans-Anhydromevalonate 5-phosphate => Isopentenyl phosphate. trans-Anhydromevalonate 5-phosphate <=> Isopentenyl phosphate + CO2 (R12895, EC 4.1.1.126). Catalysed by flavin prenyltransferase: KYK33_04060.
  1-Hydroxy-2-methyl-2-butenyl 4-diphosphate => Dimethylallyl diphosphate. Dimethylallyl diphosphate + 2 Oxidized ferredoxin + H2O <=> 1-Hydroxy-2-methyl-2-butenyl 4-diphosphate + 2 Reduced ferredoxin + 2 H+ (R08210, EC 1.17.7.4). Catalysed by 4-hydroxy-3-methylbut-2-en-1-yl diphosphate reductase: ispH.
  trans,trans-Farnesyl diphosphate => di-trans,poly-cis-Undecaprenyl diphosphate. trans,trans-Farnesyl diphosphate + 8 Isopentenyl diphosphate <=> di-trans,poly-cis-Undecaprenyl diphosphate + 8 Diphosphate (R06447, EC 2.5.1.31). Catalysed by undecaprenyl diphosphate synthase: uppS (KYK33_14845).
  trans,trans-Farnesyl diphosphate => all-trans-Octaprenyl diphosphate. trans,trans-Farnesyl diphosphate + 5 Isopentenyl diphosphate <=> all-trans-Octaprenyl diphosphate + 5 Diphosphate (R09248, EC 2.5.1.90). Catalysed by octaprenyl-diphosphate synthase: ispB (KYK33_16065).

Compounds on the reference map, across all species:
Pyruvate; Acetyl-CoA; D-Glyceraldehyde 3-phosphate; Isopentenyl diphosphate; Dimethylallyl diphosphate; Acetoacetyl-CoA; Geranyl diphosphate; Geranylgeranyl diphosphate; (S)-3-Hydroxy-3-methylglutaryl-CoA; (R)-Mevalonate; trans,trans-Farnesyl diphosphate; (R)-5-Phosphomevalonate; (2E,6E)-Farnesol; (R)-5-Diphosphomevalonate; all-trans-Hexaprenyl diphosphate; cis-1,4-Polyisoprene; 2-trans,6-trans-Farnesal; all-trans-Nonaprenyl diphosphate; all-trans-Octaprenyl diphosphate; all-trans-Heptaprenyl diphosphate; all-trans-Pentaprenyl diphosphate; Protein C-terminal S-farnesyl-L-cysteine; di-trans,poly-cis-Undecaprenyl diphosphate; Protein C-terminal S-farnesyl-L-cysteine methyl ester; Phytyl diphosphate; ditrans,polycis-Polyprenyl diphosphate; Polyprenol; 2-C-Methyl-D-erythritol 4-phosphate; 4-(Cytidine 5'-diphospho)-2-C-methyl-D-erythritol; 2-Phospho-4-(cytidine 5'-diphospho)-2-C-methyl-D-erythritol; 1-Deoxy-D-xylulose 5-phosphate; 2-C-Methyl-D-erythritol 2,4-cyclodiphosphate; 1-Hydroxy-2-methyl-2-butenyl 4-diphosphate; Isoprene; 2-cis,6-trans-Farnesyl diphosphate; all-trans-Decaprenyl diphosphate; trans,octacis-Decaprenyl diphosphate; Farnesylcysteine; 2-cis,6-cis-Farnesyl diphosphate; tritrans,heptacis-Undecaprenyl diphosphate; trans,polycis-Polyprenyl diphosphate; S-Farnesyl protein; trans,trans-Farnesyl phosphate; Isopentenyl phosphate; (R)-Mevalonate 3-phosphate; (R)-Mevalonate 3,5-bisphosphate; trans-Anhydromevalonate 5-phosphate

Related pathways:
  Glycolysis / Gluconeogenesis; Ubiquinone and other terpenoid-quinone biosynthesis; Cysteine and methionine metabolism
